mRNA 3'-end processing

Organism: Gallus gallus
Source: Reactome R-GGA-72187; GO: mRNA 3'-end processing (GO:0031124)

Inferred computationally, by protein orthology, from the curated human pathway; names of forms and residue numbers follow that pathway's proteins.

Evidence (PubMed): 10371034, 11909521, 2408761, 10357856

Parent pathway: Processing of Capped Intron-Containing Pre-mRNA
Contains the pathways:
- mRNA Polyadenylation

Members (sub-pathways included) (89): CDC40, CHERP, CLP1, CPSF2, CPSF3, CPSF4, CPSF6, CPSF7, CSTF1, CSTF2, DDX42, DDX46, DDX5, DHX15, DNAJC8, FIP1L1, GTF2F2, HNRNPA1, HNRNPA3, HNRNPD, HNRNPH1, HNRNPK, HNRNPR, HNRNPU, HTATSF1, LOC101749377, NCBP1, NCBP2, NUDT21, PAPOLB, PAPOLG, PCBP2, PCF11, PHF5A, POLR2B, POLR2C, POLR2D, POLR2E, POLR2F, POLR2H, POLR2I, POLR2L, PPP1CA, PPP1CB, PPP1R8, PRPF40A, PTBP1, PUF60, RBBP6, RBM10, RBM17, RBM23, RBM25, RCJMB04_1m7, RCJMB04_28g11, RCJMB04_2g17, RPS27A, SF3A1, SF3A2, SF3B1, SF3B3, SF3B4, SF3B5, SMNDC1, SNRPA1, SNRPB, SNRPB2, SNRPD1, SNRPD2, SNRPD3, SNRPE, SNRPF, SNRPGP15, SRSF1, SRSF10, SRSF11, SRSF2, SRSF3, SRSF5, SRSF5A, SRSF7, SUGP1, TCERG1, TRA2B, U2AF1, U2SURP, UBA52, WDR33, YBX1